(R)-mevalonate degradation in Lactococcus allomyrinae

Class: Metabolic intermediate metabolism. Proteins placed by automatic annotation (unreviewed entries).

Sub-pathway: (S)-3-hydroxy-3-methylglutaryl-CoA from (R)-mevalonate
Step 1 of 1: hydroxymethylglutaryl-CoA reductase (EC 1.1.1.88). Genes: D7I46_05705 (A0A387BQ50)
  (R)-mevalonate + 2 NAD(+) + CoA = (3S)-3-hydroxy-3-methylglutaryl-CoA + 2 NADH + 2 H(+) [RHEA:14833]
